One subsystem of Gut microbiome atlas model msp_1026, a genome-scale metabolic model of unclassified Alistipes (metagenomic species pangenome msp_1026): 3 reactions.
The model file names no subsystems; reactions are grouped by the subsystem or pathway that their identifiers have in BiGG, VMH, KEGG or MetaCyc, so a group may be only a fragment of its pathway.

reaction | equation | compartment | EC | gene rule | PMID
D-Mannose 6-phosphate 1,6-phosphomutase | D-mannose-6-phosphate <=> D-Mannose1-phosphate | cytosol | 5.4.2.8 | - | -
GTP:alpha-D-mannose-1-phosphate guanylyltransferase | GTP + D-Mannose1-phosphate <=> PPi + GDP-mannose | cytosol | 2.7.7.13 | - | -
D-Fructose 1-phosphate D-glyceraldehyde-3-phosphate-lyase | D-fructose-1-phosphate => Glycerone-phosphate + D-Glyceraldehyde | cytosol | 4.1.2.13 | - | -

Subsystem: Fructose and mannose metabolism